L-leucine biosynthesis in Corynebacterium durum F0235

Class: Amino-acid biosynthesis. Proteins placed by automatic annotation (unreviewed entries).

Sub-pathway: L-leucine from 3-methyl-2-oxobutanoate
Step 1 of 4: 2-isopropylmalate synthase (EC 2.3.3.13). Genes: leuA (HMPREF9997_02012, L1MCQ9)
  3-methyl-2-oxobutanoate + acetyl-CoA + H2O = (2S)-2-isopropylmalate + CoA + H(+) [RHEA:21524]
Step 2 of 4: 3-isopropylmalate dehydratase (EC 4.2.1.33). Genes: leuD (HMPREF9997_00347, L1MLB0), leuC (HMPREF9997_00348, L1MM70)
  (2R,3S)-3-isopropylmalate = (2S)-2-isopropylmalate [RHEA:32287]
Step 3 of 4: 3-isopropylmalate dehydrogenase (EC 1.1.1.85). Genes: leuB (HMPREF9997_00393, L1MME2)
  (2R,3S)-3-isopropylmalate + NAD(+) = 4-methyl-2-oxopentanoate + CO2 + NADH [RHEA:32271]
Step 4 of 4: branched-chain-amino-acid transaminase (EC 2.6.1.42). Genes: HMPREF9997_01714 (L1MFY1)
  L-valine + 2-oxoglutarate = 3-methyl-2-oxobutanoate + L-glutamate [RHEA:24813]
  L-isoleucine + 2-oxoglutarate = (S)-3-methyl-2-oxopentanoate + L-glutamate [RHEA:24801]
  L-leucine + 2-oxoglutarate = 4-methyl-2-oxopentanoate + L-glutamate [RHEA:18321]
